# Carotenoid biosynthesis - Streptomyces spectabilis
KEGG pathway sspb00906
Organism: Streptomyces spectabilis (Prokaryotes > Bacteria > Actinomycetota > Streptomyces)
Genes are placed on KEGG's reference pathway by orthology. The organism may not use every step.
Class: Metabolism > Metabolism of terpenoids and polyketides

Reactions:
* Geranylgeranyl diphosphate => Prephytoene diphosphate. 2 Geranylgeranyl diphosphate <=> Diphosphate + Prephytoene diphosphate (R02065, EC 2.5.1.32). Catalysed by 15-cis-phytoene synthase: hpnD (CP982_34180), CP982_41285.
* Prephytoene diphosphate => 15-cis-Phytoene. Prephytoene diphosphate <=> Diphosphate + 15-cis-Phytoene (R04218, EC 2.5.1.32). Catalysed by 15-cis-phytoene synthase: hpnD, CP982_41285.
* Prephytoene diphosphate => 15-cis-Phytoene. Prephytoene diphosphate <=> all-trans-Phytoene + Diphosphate (R07270, EC 2.5.1.32). Catalysed by 15-cis-phytoene synthase: hpnD, CP982_41285.
